Carbohydrate-active enzymes of one genome, by CAZy family (locus or protein name [GenBank protein]).
Glycoside Hydrolases (GH) in 16 proteins; GlycosylTransferases (GT) in 32 proteins; Carbohydrate Esterases (CE) in 4 proteins; Auxiliary Activitys (AA) in 2 proteins; Carbohydrate-Binding Modules (CBM) in 3 proteins

GH2
  WKC53_08465 (EbgA) [WYX74082.1]
GH3
  WKC53_09590 (NagZ) [WYX70818.1]
  WKC53_00965 [WYX72735.1]
GH23
  WKC53_10990 [WYX71078.1]
  WKC53_17535 (MltC) [WYX72274.1]
  WKC53_14725 (MltF) [WYX71770.1]
  WKC53_00690 (SltY) [WYX72684.1]
GH23+CBM50+CBM50
  WKC53_17920 (MltD) [WYX72343.1]
GH24
  WKC53_09820 [WYX70860.1]
  WKC53_10130 [WYX70914.1]
GH32
  WKC53_05775 [WYX73586.1]
GH73
  WKC53_14170 (FlgJ) [WYX71668.1]
GH102
  WKC53_00255 (MltA) [WYX72603.1]
GH103
  WKC53_12945 [WYX71444.1]
GHnc
  WKC53_05210 [WYX73487.1]
  WKC53_09555 (MltG) [WYX70811.1]
GT2
  WKC53_11055 (ArnC) [WYX71090.1]
  WKC53_13955 [WYX71629.1]
  WKC53_02180 [WYX72945.1]
  WKC53_02295 [WYX72965.1]
  WKC53_02275 [WYX72961.1]
  WKC53_10815 [WYX71045.1]
GT4
  WKC53_02255 [WYX72957.1]
  WKC53_02260 [WYX72958.1]
  WKC53_13800 [WYX71603.1]
GT9
  WKC53_13740 [WYX71591.1]
  WKC53_02265 (RfaQ) [WYX72959.1]
  WKC53_02245 (RfaC) [WYX72956.1]
  WKC53_02240 (RfaF) [WYX72955.1]
GT19
  WKC53_00095 (LpxB) [WYX72573.1]
GT25
  WKC53_07290 (fragment) [WYX73866.1]
  WKC53_06370 [WYX73697.1]
GT26
  WKC53_03845 (WecG) [WYX73242.1]
GT28
  WKC53_07995 (fragment) [WYX73997.1]
  WKC53_07990 (fragment) [WYX73996.1]
GT30
  WKC53_02270 (WaaA) [WYX72960.1]
GT51
  WKC53_06325 (MtgA) [WYX73690.1]
  WKC53_18110 (MrcB) [WYX72379.1]
  WKC53_02905 (MrcA) [WYX73075.1]
GT56
  WKC53_03835 [WYX73240.1]
GT60
  WKC53_07315 [WYX73871.1]
GT83
  WKC53_11070 (ArnT) [WYX71093.1]
  WKC53_11085 (ArnT) [WYX71096.1]
GT101
  WKC53_02410 [WYX72987.1]
GT119
  WKC53_17005 (MrdB) [WYX72182.1]
  WKC53_07985 (FtsW) [WYX73995.1]
GT120
  WKC53_03840 (WzyE) [WYX73241.1]
GT121
  WKC53_02290 [WYX72964.1]
CE9
  WKC53_16840 (NagA) [WYX72156.1]
  WKC53_07520 (NagA) [WYX73906.1]
  WKC53_12635 [WYX71384.1]
CE11
  WKC53_08025 (LpxC) [WYX74003.1]
AA10
  WKC53_02680 (fragment) [WYX73039.1]
  WKC53_02685 (fragment) [WYX74252.1]
CBM50
  WKC53_13115 (MepM) [WYX74335.1]
  WKC53_18965 (NlpD) [WYX72547.1]

Together, these records describe Morganella morganii RB02.